Organism: Solanum lycopersicum
Source: MapMan bin assignment (MapMan store resource 539)

Genes assigned to this bin (13):
Solyc00g049210, Solyc00g500249, Solyc00g500348, Solyc02g050290, Solyc04g049870, Solyc06g065880, Solyc08g029270, Solyc10g048130, Solyc11g063620, Solyc11g063630, Solyc12g035895, Solyc12g035910, yp_009430473.1

MapMan bin: Cellular respiration > oxidative phosphorylation > cytochrome c > CCM cytochrome c maturation system (system I) > apocytochrome-heme assembly complex > component CcmFn
Identifier: 2.4.4.2.3.2
Parent bin: Cellular respiration > oxidative phosphorylation > cytochrome c > CCM cytochrome c maturation system (system I) > apocytochrome-heme assembly complex
